Organism: Saccharomyces kudriavzevii IFO 1802. Proteins placed by automatic annotation (unreviewed entries).

Sub-pathway: L-threonine from L-aspartate
Step 3 of 5: homoserine dehydrogenase (EC 1.1.1.3). Genes: YJR139C (SKUD_194209, J5REX2)
  L-homoserine + NADP(+) = L-aspartate 4-semialdehyde + NADPH + H(+) [RHEA:15761]
Step 4 of 5: homoserine kinase (EC 2.7.1.39). Genes: YHR025W (SKUD_085502, J6ECC4)
  L-homoserine + ATP = O-phospho-L-homoserine + ADP + H(+) [RHEA:13985]
Step 5 of 5: threonine synthase (EC 4.2.3.1). Genes: YCR053W (SKUD_200803, J6EMD9)
  O-phospho-L-homoserine + H2O = L-threonine + phosphate [RHEA:10840]

Pathway: L-threonine biosynthesis (amino-acid biosynthesis) in Saccharomyces kudriavzevii IFO 1802.
